# Biosynthesis of unsaturated fatty acids - Brevibacterium linens BS258
KEGG pathway bly01040
Organism: Brevibacterium linens BS258 (Prokaryotes > Bacteria > Actinomycetota > Brevibacterium)
Genes are placed on KEGG's reference pathway by orthology. The organism may not use every step.
Class: Metabolism > Lipid metabolism

## Reactions
* (6Z,9Z,12Z,15Z,18Z,21Z)-Tetracosahexaenoyl-CoA => (2E,6Z,9Z,12Z,15Z,18Z,21Z)-Tetracosaheptaenoyl-CoA. (6Z,9Z,12Z,15Z,18Z,21Z)-Tetracosahexaenoyl-CoA + Oxygen <=> (2E,6Z,9Z,12Z,15Z,18Z,21Z)-Tetracosaheptaenoyl-CoA + Hydrogen peroxide (R07934, EC 1.3.3.6). Catalysed by acyl-CoA oxidase: A2T55_09435.
* (6Z,9Z,12Z,15Z,18Z)-Tetracosapentaenoyl-CoA => (2E,6Z,9Z,12Z,15Z,18Z)-Tetracosahexaenoyl-CoA. (6Z,9Z,12Z,15Z,18Z)-Tetracosapentaenoyl-CoA + Oxygen <=> (2E,6Z,9Z,12Z,15Z,18Z)-Tetracosahexaenoyl-CoA + Hydrogen peroxide (R07950, EC 1.3.3.6). Catalysed by acyl-CoA oxidase: A2T55_09435.
* Palmitoyl-CoA => Hexadecanoic acid. Palmitoyl-CoA + H2O <=> CoA + Hexadecanoic acid (R01274, EC 3.1.2.2, 3.1.2.20, 3.1.2.-). Catalysed by acyl-CoA thioesterase I: A2T55_08085; acyl-CoA thioesterase II: A2T55_08300.
